RNA processing > RNA surveillance > mRNA deadenylation-dependent decay > mRNA deadenylation
Secale cereale, MapMan bin assignment (PLAZA 5.0)

Identifier: 16.4.2.1
Parent bin: RNA processing > RNA surveillance > mRNA deadenylation-dependent decay
Child terms with annotated genes: RNA processing > RNA surveillance > mRNA deadenylation-dependent decay > mRNA deadenylation > poly(A)-specific ribonuclease (PARN) (1); RNA processing > RNA surveillance > mRNA deadenylation-dependent decay > mRNA deadenylation > CCR4-NOT complex (15)

RNA processing > RNA surveillance > mRNA deadenylation-dependent decay > mRNA deadenylation > poly(A)-specific ribonuclease (PARN) (1):
- GWHGASIY009249

RNA processing > RNA surveillance > mRNA deadenylation-dependent decay > mRNA deadenylation > CCR4-NOT complex (15):
- GWHGASIY001710
- GWHGASIY025603
- GWHGASIY023093
- GWHGASIY027164
- GWHGASIY002789
- GWHGASIY002791
- GWHGASIY011637
- GWHGASIY003968
- GWHGASIY043635
- GWHGASIY018084
- GWHGASIY014211
- GWHGASIY003965
- GWHGASIY010049
- GWHGASIY012426
- GWHGASIY014242
